Motor proteins - Budorcas taxicolor (takin)
KEGG pathway btax04814
Organism: Budorcas taxicolor (takin) (Eukaryotes > Animals > Mammals > Artiodactyla)
Projected from a reference pathway through KEGG orthologs, so not all of it need apply to this organism.
Class: Cellular Processes > Cell motility

Genes
DYNC1H1 (128066443): cytoplasmic dynein 1 heavy chain 1 [K10413]
DYNC2H1 (128060057): cytoplasmic dynein 2 heavy chain 1 [K10414]
DYNC1I2 (128043894): cytoplasmic dynein 1 intermediate chain 2 isoform X1 [K10415]
DYNC1I1 (128046204): cytoplasmic dynein 1 intermediate chain 1 isoform X1 [K10415]
DYNC1LI1 (128045076): cytoplasmic dynein 1 light intermediate chain 1 [K10416]
128060995: cytoplasmic dynein 1 light intermediate chain 1-like [K10416]
DYNC1LI2 (128062919): cytoplasmic dynein 1 light intermediate chain 2 [K10416]
DYNC2LI1 (128056473): cytoplasmic dynein 2 light intermediate chain 1 [K10417]
DYNLL1 (128062351): dynein light chain 1, cytoplasmic [K10418]
DYNLRB2 (128063620): dynein light chain roadblock-type 2 [K10419]
DYNLRB1 (128058563): dynein light chain roadblock-type 1 [K10419]
DYNLT3 (128070195): dynein light chain Tctex-type 3 isoform X1 [K10420]
DYNLT1 (128053330): dynein light chain Tctex-type 1 [K10420]
DYNLT2 (128053558): dynein light chain Tctex-type protein 2 [K25419]
DYNLT4 (128045393): dynein light chain Tctex-type 4 [K25420]
DYNLT5 (128045777): dynein light chain Tctex-type 5 [K25421]
DNAH6 (128056204): dynein axonemal heavy chain 6 [K10408]
DNAH12 (128044382): dynein axonemal heavy chain 12 [K10408]
DNAH8 (128056768): dynein axonemal heavy chain 8 [K10408]
DNAH9 (128064944): dynein axonemal heavy chain 9 [K10408]
DNAH2 (128065143): dynein axonemal heavy chain 2 [K10408]
DNAH17 (128065186): dynein axonemal heavy chain 17 [K10408]
DNAH7 (128065390): dynein axonemal heavy chain 7 [K10408]
DNAH5 (128066032): dynein axonemal heavy chain 5 [K10408]
DNAH3 (128066343): dynein axonemal heavy chain 3 [K10408]
DNAH1 (128047030): dynein axonemal heavy chain 1 [K10408]
DNAH11 (128047054): dynein axonemal heavy chain 11 [K10408]
DNAH14 (128061773): dynein axonemal heavy chain 14 [K10408]
DNAH10 (128062274): dynein axonemal heavy chain 10 [K10408]
DNAI1 (128052653): dynein axonemal intermediate chain 1 [K10409]
DNAI2 (128065331): dynein axonemal intermediate chain 2 [K11143]
DNAI3 (128044899): dynein axonemal intermediate chain 3 [K24722]
DNAI4 (128045584): LOW QUALITY PROTEIN: dynein axonemal intermediate chain 4 [K24723]
DNALI1 (128045678): axonemal dynein light intermediate polypeptide 1 [K10410]
DNAL1 (128054839): dynein axonemal light chain 1 [K10411]
DNAL4 (128048596): dynein axonemal light chain 4 [K10412]
DCTN1 (128056802): dynactin subunit 1 isoform X1 [K04648]
DCTN2 (128048983): dynactin subunit 2 [K10424]
DCTN3 (128052419): dynactin subunit 3 [K10425]
DCTN4 (128050304): dynactin subunit 4 [K10426]
DCTN5 (128062505): dynactin subunit 5 [K10427]
DCTN6 (128068314): dynactin subunit 6 [K10428]
ACTR1A (128067658): alpha-centractin [K16575]
ACTR1B (128055261): beta-centractin [K16575]
ACTR10 (128054039): actin-related protein 10 [K16576]
128058506: F-actin-capping protein subunit alpha-1 [K10364]
CAPZA1 (128045535): F-actin-capping protein subunit alpha-1 [K10364]
CAPZA2 (128046254): F-actin-capping protein subunit alpha-2 [K10364]
128054300: LOW QUALITY PROTEIN: F-actin-capping protein subunit alpha-2-like [K10364]
CAPZA3 (128048799): F-actin-capping protein subunit alpha-3 [K10364]
CAPZB (128067951): F-actin-capping protein subunit beta [K10365]
BICDL2 (128043612): BICD family-like cargo adapter 2 [K16756]
BICDL1 (128062393): BICD family-like cargo adapter 1 [K16756]
HOOK3 (128068211): protein Hook homolog 3 [K16536]
TUBA4A (128063978): tubulin alpha-4A chain isoform X1 [K07374]
TUBAL3 (128058048): tubulin alpha chain-like 3 [K07374]
TUBA8 (128047715): tubulin alpha-8 chain [K07374]
128068330: tubulin alpha-1D chain [K07374]
128048810: tubulin alpha-1C chain isoform X1 [K07374]
128048811: tubulin alpha-1C chain-like [K07374]
128048812: tubulin alpha-1B chain [K07374]
128048813: tubulin alpha-1A chain isoform X1 [K07374]
128062492: tubulin alpha-3 chain [K07374]
128062504: tubulin alpha-3 chain-like [K07374]
128063435: tubulin beta-3 chain [K07375]
TUBB4A (128050745): tubulin beta-4A chain [K07375]
TUBB1 (128058492): tubulin beta-1 chain [K07375]
TUBB6 (128067310): tubulin beta-6 chain [K07375]
TUBB (128055095): tubulin beta chain [K07375]
TUBB4B (128055224): tubulin beta-4B chain [K07375]
128055993: tubulin beta-2A chain isoform X1 [K07375]
128055999: tubulin beta-2B chain-like [K07375]
TUBG1 (128065546): tubulin gamma-1 chain [K10389]
128065547: tubulin gamma-2 chain [K10389]
TUBD1 (128065355): tubulin delta chain [K10390]
TUBE1 (128053416): tubulin epsilon chain [K10391]
KIF5C (128069375): kinesin heavy chain [K10396; EC 5.6.1.3]
KIF5B (128058018): kinesin-1 heavy chain [K10396; EC 5.6.1.3]
KIF5A (128047545): kinesin heavy chain [K10396; EC 5.6.1.3]
KLC4 (128056603): kinesin light chain 4 [K10407]
KLC3 (128063815): kinesin light chain 3 [K10407]
KLC1 (128066619): kinesin light chain 1 isoform X1 [K10407]
KLC2 (128068956): kinesin light chain 2 [K10407]
KIF3A (128050892): kinesin-like protein KIF3A [K10394]
KIF3B (128058479): kinesin-like protein KIF3B [K20196]
KIFAP3 (128061478): kinesin-associated protein 3 [K25388]
KIF3C (128055848): kinesin-like protein KIF3C [K20197]
KIF17 (128043183): kinesin-like protein KIF17 [K20198]
KIF1A (128045413): kinesin-like protein KIF1A [K10392]
128052086: LOW QUALITY PROTEIN: kinesin-like protein KIF1C [K10392]
KIF1C (128065576): kinesin-like protein KIF1C isoform X1 [K10392]
KIF1B (128061159): kinesin-like protein KIF1B [K10392]
KIF13B (128052562): kinesin-like protein KIF13B [K17914]
KIF13A (128055344): kinesin-like protein KIF13A [K17914]
KIF14 (128061631): kinesin-like protein KIF14 [K17915]
KIF16B (128058220): kinesin-like protein KIF16B isoform X1 [K17916]
STARD9 (128053906): stAR-related lipid transfer protein 9 [K16491]
KIF4A (128069859): chromosome-associated kinesin KIF4A [K10395]
KIF7 (128066438): kinesin-like protein KIF7 [K18806]
KIF21B (128061317): kinesin-like protein KIF21B [K24185]
KIF21A (128048129): kinesin-like protein KIF21A [K24185]
KIF27 (128052595): kinesin-like protein KIF27 [K24186]
KIF11 (128068071): kinesin-like protein KIF11 [K10398]
KIF20A (128051533): kinesin-like protein KIF20A [K10402]
128053911: kinesin-like protein KIF20A [K10402]
KIF20B (128067853): kinesin-like protein KIF20B [K10402]
KIF23 (128054253): kinesin-like protein KIF23 [K17387]
CENPE (128049696): LOW QUALITY PROTEIN: centromere-associated protein E [K11498]
KIF18A (128060796): kinesin-like protein KIF18A [K10401]
KIF18B (128065229): kinesin-like protein KIF18B [K26156]
KIF19 (128065321): kinesin-like protein KIF19 [K26157]
KIF9 (128045131): kinesin-like protein KIF9 [K10397]
KIF6 (128055621): kinesin-like protein KIF6 [K10397]
KIF22 (128043296): kinesin-like protein KIF22 [K10403]
KIF26A (128066733): LOW QUALITY PROTEIN: kinesin-like protein KIF26A [K10404]
KIF26B (128061612): kinesin-like protein KIF26B [K10404]
KIF12 (128052751): kinesin-like protein KIF12 [K10399]
KIF15 (128050314): kinesin-like protein KIF15 [K10400]
KIF2C (128045382): kinesin-like protein KIF2C [K10393]
KIF24 (128052159): kinesin-like protein KIF24 isoform X1 [K10393]
KIF2B (128065363): kinesin-like protein KIF2B [K10393]
KIF2A (128065942): kinesin-like protein KIF2A [K10393]
KIFC1 (128055529): kinesin-like protein KIFC1 [K10405; EC 5.6.1.4]
KIFC3 (128063216): kinesin-like protein KIFC3 isoform X1 [K10406]
KIFC2 (128059288): kinesin-like protein KIFC2 [K10406]
MYO1F (128050618): unconventional myosin-If [K10356]
MYO1D (128064437): unconventional myosin-Id [K10356]
MYO1G (128046396): unconventional myosin-Ig [K10356]
MYO1C (128065585): unconventional myosin-Ic isoform X1 [K10356]
MYO1B (128066110): unconventional myosin-Ib [K10356]
MYO1E (128053890): unconventional myosin-Ie [K10356]
MYO1A (128048612): unconventional myosin-Ia [K10356]
MYO1H (128062113): unconventional myosin-Ih [K10356]
MYO3A (128058658): myosin-IIIa [K08834; EC 2.7.11.1]
MYO3B (128060574): LOW QUALITY PROTEIN: myosin-IIIb [K08834; EC 2.7.11.1]
MYO5C (128054012): unconventional myosin-Vc [K10357]
MYO5B (128067287): LOW QUALITY PROTEIN: unconventional myosin-Vb [K10357]
MYO5A (128054622): unconventional myosin-Va [K10357]
MYO6 (128053198): unconventional myosin-VI [K10358]
MYO7A (128060063): unconventional myosin-VIIa [K10359]
MYO7B (128070617): unconventional myosin-VIIb [K21868]
MYO9B (128050571): unconventional myosin-IXb isoform X1 [K10360]
MYO9A (128054157): unconventional myosin-IXa [K10360]
MYO10 (128066070): unconventional myosin-X [K12559]
MYO15A (128064536): LOW QUALITY PROTEIN: unconventional myosin-XV [K10361]
MYO15B (128065472): LOW QUALITY PROTEIN: myosin XVB [K10361]
MYO16 (128057726): unconventional myosin-XVI [K17481]
MYO18A (128064557): unconventional myosin-XVIIIa isoform X1 [K10362]
MYO18B (128062196): LOW QUALITY PROTEIN: unconventional myosin-XVIIIb [K10362]
MYO19 (128064926): unconventional myosin-XIX isoform X1 [K25838]
128064378: myosin-1 [K24220]
128064379: myosin-2 [K24220]
MYH8 (128064380): myosin-8 [K24220]
128064381: myosin-4 [K24220]
MYH15 (128052379): myosin-15 [K24220]
MYH7B (128058904): myosin-7B isoform X1 [K24220]
128065208: myosin-3 [K24220]
MYH13 (128065423): myosin-13 [K24220]
128054194: myosin-7 [K17751]
128054195: myosin-6 [K17751]
MYH11 (128043499): myosin-11 isoform X1 [K10352]
MYH14 (128063353): myosin-14 [K10352]
MYH10 (128065145): myosin-10 isoform X1 [K10352]
MYH9 (128047692): myosin-9 isoform X1 [K10352]
MYL1 (128061834): myosin light chain 1/3, skeletal muscle isoform isoform X1 [K05738]
MYL3 (128044416): myosin light chain 3 [K12749]
MYL4 (128065119): myosin light chain 4 [K12750]
MYL6 (128047287): myosin light polypeptide 6 isoform X1 [K12751]
MYL2 (128062159): myosin regulatory light chain 2, ventricular/cardiac muscle isoform isoform X1 [K10351]
MYL7 (128046447): myosin regulatory light chain 2, atrial isoform [K12754]
MYL9 (128058295): myosin regulatory light polypeptide 9 [K12755]
MYL10 (128071534): myosin regulatory light chain 10 [K12756]
128067326: myosin regulatory light polypeptide 9 isoform X1 [K12757]
MYL11 (128063455): myosin regulatory light chain 11 [K12758]
ACTA1 (128047971): actin, alpha skeletal muscle [K10354]
ACTA2 (128067862): actin, aortic smooth muscle [K12313]
ACTC1 (128054423): actin, alpha cardiac muscle 1 [K12314]
ACTG2 (128055357): actin, gamma-enteric smooth muscle [K12315]
ACTB (128043956): actin, cytoplasmic 1 [K05692]
ACTG1 (128064385): actin, cytoplasmic 2 [K05692]
TNNC1 (128047350): troponin C, slow skeletal and cardiac muscles [K05865]
TNNI1 (128061322): troponin I, slow skeletal muscle [K10371]
TNNT1 (128063309): troponin T, slow skeletal muscle [K10372]
TNNC2 (128058135): troponin C, skeletal muscle [K12042]
TNNI2 (128068541): troponin I, fast skeletal muscle [K12043]
TNNT3 (128068507): troponin T, fast skeletal muscle isoform X1 [K12046]
TNNI3 (128063310): troponin I, cardiac muscle [K12044]
TNNT2 (128061238): troponin T, cardiac muscle [K12045]
TPM1 (128054209): tropomyosin alpha-1 chain isoform X1 [K10373]
TPM2 (128052479): tropomyosin beta chain [K10374]
128050312: LOW QUALITY PROTEIN: tropomyosin alpha-3 chain-like [K09290]
TPM3 (128044429): tropomyosin alpha-3 chain isoform X1 [K09290]
128048068: LOW QUALITY PROTEIN: tropomyosin alpha-3 chain-like [K09290]
TPM4 (128051408): tropomyosin alpha-4 chain isoform X1 [K10375]
128058184: tropomyosin alpha-4 chain-like [K10375]
